Pathway: One carbon pool by folate - Microchaete diplosiphon
KEGG pathway mdp00670
Organism: Microchaete diplosiphon (Prokaryotes > Bacteria > Cyanobacteriota > Microchaete)
Derived from the reference map by orthology, which does not show that the pathway is active here.
Only part of this genome's gene assignments is listed here.
Class: Metabolism > Metabolism of cofactors and vitamins

## C1-unit interconversion, prokaryotes (module M00140, partly present)
1. Tetrahydrofolate <=> 5,10-Methylenetetrahydrofolate. 5,10-Methylenetetrahydrofolate + Glycine + H2O <=> Tetrahydrofolate + L-Serine (R00945, EC 2.1.2.1). Catalysed by glycine hydroxymethyltransferase: NIES3275_62490.
2. 5,10-Methylenetetrahydrofolate <=> 5,10-Methenyltetrahydrofolate. 5,10-Methylenetetrahydrofolate + NADP+ <=> 5,10-Methenyltetrahydrofolate + NADPH (R01220, EC 1.5.1.5). Catalysed by methylenetetrahydrofolate dehydrogenase (NADP+) / methenyltetrahydrofolate cyclohydrolase: NIES3275_16950.
3. 5,10-Methenyltetrahydrofolate <=> 10-Formyltetrahydrofolate. 5,10-Methenyltetrahydrofolate + H2O <=> 10-Formyltetrahydrofolate + H+ (R01655, EC 3.5.4.9). Catalysed by methylenetetrahydrofolate dehydrogenase (NADP+) / methenyltetrahydrofolate cyclohydrolase: NIES3275_16950.
4. 10-Formyltetrahydrofolate <=> Tetrahydrofolate. Reaction R00943.

## Methionine degradation (module M00035, partly present)
1. L-Methionine => S-Adenosyl-L-methionine. Orthophosphate + Diphosphate + S-Adenosyl-L-methionine <=> ATP + L-Methionine + H2O (R00177, EC 2.5.1.6). Catalysed by S-adenosylmethionine synthetase: NIES3275_49560.
2. S-Adenosyl-L-methionine => S-Adenosyl-L-homocysteine. S-Adenosyl-L-methionine + DNA cytosine <=> S-Adenosyl-L-homocysteine + 5-Methylcytosine in DNA (R04858, EC 2.1.1.37). Catalysed by DNA (cytosine-5)-methyltransferase 1: NIES3275_04070, NIES3275_20670, NIES3275_29470, NIES3275_53490.
3. S-Adenosyl-L-homocysteine => L-Homocysteine. S-Adenosyl-L-homocysteine + H2O <=> Adenosine + L-Homocysteine (R00192, EC 3.13.2.1). Catalysed by adenosylhomocysteinase: NIES3275_12010.
4. L-Serine + L-Homocysteine => L-Cystathionine. Reaction R01290.

## Further reactions
5-Methyltetrahydrofolate <=> Tetrahydrofolate. 5-Methyltetrahydrofolate + L-Homocysteine <=> Tetrahydrofolate + L-Methionine (R00946, EC 2.1.1.13). Catalysed by 5-methyltetrahydrofolate--homocysteine methyltransferase: NIES3275_46330.
Tetrahydrofolate <=> 5,10-Methylenetetrahydrofolate. [Protein]-S8-aminomethyldihydrolipoyllysine + Tetrahydrofolate <=> Dihydrolipoylprotein + 5,10-Methylenetetrahydrofolate + Ammonia (R04125, EC 2.1.2.10). Catalysed by glycine cleavage system T protein (aminomethyltransferase): NIES3275_66970.
5,10-Methylenetetrahydrofolate => 5-Methyltetrahydrofolate. 5-Methyltetrahydrofolate + NAD+ <=> 5,10-Methylenetetrahydrofolate + NADH + H+ (R07168, EC 1.5.1.54). Catalysed by methylenetetrahydrofolate reductase (NADH): NIES3275_03330.
5,10-Methenyltetrahydrofolate => Folinic acid. Folinic acid <=> 5,10-Methenyltetrahydrofolate + H2O (R02300, EC 2.1.2.10). Catalysed by glycine cleavage system T protein (aminomethyltransferase): NIES3275_66970.
Folinic acid => 5,10-Methenyltetrahydrofolate. ATP + Folinic acid + H+ <=> ADP + Orthophosphate + 5,10-Methenyltetrahydrofolate (R02301, EC 6.3.3.2). Catalysed by 5-formyltetrahydrofolate cyclo-ligase: NIES3275_49840.
5,10-Methenyltetrahydrofolate => Tetrahydrofolate. 5'-Phosphoribosylglycinamide + 5,10-Methenyltetrahydrofolate + H2O <=> 5'-Phosphoribosyl-N-formylglycinamide + Tetrahydrofolate (R04326, EC 2.1.2.2). Catalysed by phosphoribosylglycinamide formyltransferase 1: NIES3275_00470.
10-Formyltetrahydrofolate => Tetrahydrofolate. 10-Formyltetrahydrofolate + H2O <=> Formate + Tetrahydrofolate (R00944, EC 3.5.1.10). Catalysed by formyltetrahydrofolate deformylase: NIES3275_66200.
10-Formyltetrahydrofolate <=> Tetrahydrofolate. 10-Formyltetrahydrofolate + 5'-Phosphoribosylglycinamide <=> Tetrahydrofolate + 5'-Phosphoribosyl-N-formylglycinamide (R04325, EC 2.1.2.2). Catalysed by phosphoribosylglycinamide formyltransferase 1: NIES3275_00470.
10-Formyltetrahydrofolate <=> Tetrahydrofolate. 10-Formyltetrahydrofolate + 1-(5'-Phosphoribosyl)-5-amino-4-imidazolecarboxamide <=> Tetrahydrofolate + 1-(5'-Phosphoribosyl)-5-formamido-4-imidazolecarboxamide (R04560, EC 2.1.2.3). Catalysed by phosphoribosylaminoimidazolecarboxamide formyltransferase / IMP cyclohydrolase: purH (NIES3275_14330).

## Other genes on the map
NIES3275_66990: glycine dehydrogenase [K00281; EC 1.4.4.2]
NIES3275_41250: dihydrolipoamide dehydrogenase [K00382; EC 1.8.1.4]

## Modules complete in this genome
Glycine cleavage system (M00621)
